Tetrahydrofolate interconversion in Aleadryas rufinucha

Class: One-carbon metabolism. Proteins placed by automatic annotation (unreviewed entries).

Member: glycine hydroxymethyltransferase (EC 2.1.2.1). Genes: Shmt1 (ALERUF_R08333, A0A7K8HJS7)
  (6R)-5,10-methylene-5,6,7,8-tetrahydrofolate + glycine + H2O = (6S)-5,6,7,8-tetrahydrofolate + L-serine [RHEA:15481]
Member: methylenetetrahydrofolate reductase (NADPH) (EC 1.5.1.53); methylenetetrahydrofolate reductase [NAD(P)H] (EC 1.5.1.20). Genes: Mthfr (ALERUF_R05988, A0A7K8HXM7)
  (6S)-5-methyl-5,6,7,8-tetrahydrofolate + NADP(+) = (6R)-5,10-methylene-5,6,7,8-tetrahydrofolate + NADPH + H(+) [RHEA:19817]
Member: methenyltetrahydrofolate cyclohydrolase (EC 3.5.4.9); formate--tetrahydrofolate ligase (EC 6.3.4.3). Genes: Mthfd1 (ALERUF_R03297, A0A7K8H8I9)
  (6R)-5,10-methenyltetrahydrofolate + H2O = (6R)-10-formyltetrahydrofolate + H(+) [RHEA:23700]
  (6S)-5,6,7,8-tetrahydrofolate + formate + ATP = (6R)-10-formyltetrahydrofolate + ADP + phosphate [RHEA:20221]
Other members. Genes: Mthfd1l (ALERUF_R01859, A0A7K8HQ40), Shmt2 (ALERUF_R02626, A0A7K8I591)
